Protein lipoylation via endogenous pathway in Vibrio hangzhouensis

Class: Protein modification. Proteins placed by automatic annotation (unreviewed entries).

Sub-pathway: protein N(6)-(lipoyl)lysine from octanoyl-[acyl-carrier-protein]
Step 1 of 2: lipoyl(octanoyl) transferase (EC 2.3.1.181). Genes: lipB (SAMN04488244_103253, A0A1H5UN78)
  octanoyl-[ACP] + L-lysyl-[protein] = N(6)-octanoyl-L-lysyl-[protein] + holo-[ACP] + H(+) [RHEA:17665]
Step 2 of 2: lipoyl synthase (EC 2.8.1.8). Genes: lipA (SAMN04488244_103252, A0A1H5UNB3)
  [[Fe-S] cluster scaffold protein carrying a second [4Fe-4S](2+) cluster] + N(6)-octanoyl-L-lysyl-[protein] + 2 oxidized [2Fe-2S]-[ferredoxin] + 2 S-adenosyl-L-methionine + 4 H(+) = [[Fe-S] cluster scaffold protein] + N(6)-[(R)-dihydrolipoyl]-L-lysyl-[protein] + 4 Fe(3+) + 2 hydrogen sulfide + 2 5'-deoxyadenosine + 2 L-methionine + 2 reduced [2Fe-2S]-[ferredoxin] [RHEA:16585]
